Organism: Enterococcus plantarum. Proteins placed by automatic annotation (unreviewed entries).

Sub-pathway: S-methyl-5-thio-alpha-D-ribose 1-phosphate from S-methyl-5'-thioadenosine (hydrolase route)
Step 1 of 2: adenosylhomocysteine nucleosidase (EC 3.2.2.9). Genes: CI088_15100 (A0A2W3ZNF2)
  5'-deoxyadenosine + H2O = 5-deoxy-D-ribose + adenine [RHEA:29859]

Not placed at a step:
Other members. Genes: mtnN (CI088_02170, A0A2W4BIS2)

Pathway: L-methionine biosynthesis via salvage pathway (amino-acid biosynthesis) in Enterococcus plantarum.
